Organism: Zea mays
Source: MapMan bin assignment (MapMan store resource 537)

Genes assigned to this bin (10):
- LOC100191478 (Hydroxyproline O-galactosyltransferase GALT2)
- LOC100192098 (Hydroxyproline O-galactosyltransferase GALT4)
- LOC100272858 (uncharacterized LOC100272858)
- LOC100280586 (uncharacterized LOC100280586)
- LOC100281660 (uncharacterized LOC100281660)
- LOC100284618 (beta 1, 3 galactosyltransferase)
- LOC103625798 (hydroxyproline O-galactosyltransferase GALT6)
- LOC103644199 (hydroxyproline O-galactosyltransferase GALT5)
- LOC103648223 (hydroxyproline O-galactosyltransferase GALT6)
- Zm00001d033748

MapMan bin: Cell wall organisation > cell wall proteins > hydroxyproline-rich glycoprotein activities > arabinogalactan-protein activities > arabinogalactan protein glycosylation > hydroxyproline O-galactosyltransferase (GALT)
Identifier: 21.4.1.1.5.1
Parent bin: Cell wall organisation > cell wall proteins > hydroxyproline-rich glycoprotein activities > arabinogalactan-protein activities > arabinogalactan protein glycosylation
